# Cellular respiration > oxidative phosphorylation > ATP synthase complex > assembly > chaperone (ATP10)

Organism: Vaccinium macrocarpon
Source: MapMan bin assignment (PLAZA 5.0)

Genes assigned to this bin (1):
- vmacro03239

Identifier: 2.4.6.3.1
Parent bin: Cellular respiration > oxidative phosphorylation > ATP synthase complex > assembly
